EMBL GEMs Legionella massiliensis LegA: Pentose phosphate pathway
Organism: Legionella massiliensis LegA
12 reactions and 11 genes.
The model file names no subsystems; reactions are grouped by the subsystem or pathway that their identifiers have in BiGG, VMH, KEGG or MetaCyc, so a group may be only a fragment of its pathway.

- D-Glucose 6-phosphate + NADP+ ⇌ 6-phospho-D-glucono-1,5-lactone + H+ + NADPH in the cytosol. Glucose 6-phosphate dehydrogenase (EC 1.1.1.49), no gene assigned.
- 6-phospho-D-glucono-1,5-lactone + H2O → 6-Phospho-D-gluconate + H+ in the cytosol. 6-phosphogluconolactonase (EC 3.1.1.31), encoded by WP_081935178.1.
- 6-Phospho-D-gluconate → 2-Dehydro-3-deoxy-D-gluconate 6-phosphate + H2O in the cytosol. 6-phosphogluconate dehydratase (EC 4.2.1.12), no gene assigned.
- 2-Dehydro-3-deoxy-D-gluconate 6-phosphate → Glyceraldehyde 3-phosphate + Pyruvate in the cytosol. 2-dehydro-3-deoxy-phosphogluconate aldolase (EC 4.1.2.55), encoded by WP_044011788.1.
- Glyceraldehyde 3-phosphate + Sedoheptulose 7-phosphate ⇌ D-Erythrose 4-phosphate + D-Fructose 6-phosphate in the cytosol. Transaldolase (EC 2.2.1.2), encoded by WP_043874105.1.
- D-Erythrose 4-phosphate + D-Xylulose 5-phosphate ⇌ D-Fructose 6-phosphate + Glyceraldehyde 3-phosphate in the cytosol. Transketolase (EC 2.2.1.1), encoded by WP_043872897.1 or (WP_043872804.1 and WP_052403088.1).
- Alpha-D-Ribose 5-phosphate + D-Xylulose 5-phosphate ⇌ Glyceraldehyde 3-phosphate + Sedoheptulose 7-phosphate in the cytosol. Transketolase (EC 2.2.1.1), encoded by WP_043872897.1 or (WP_043872804.1 and WP_052403088.1).
- ATP + Sedoheptulose 7-phosphate → ADP + H+ + Sedoheptulose 1,7-bisphosphate in the cytosol. Phosphofructokinase (s7p) (EC 2.7.1.11), encoded by WP_043873458.1.
- H2O + Sedoheptulose 1,7-bisphosphate → Phosphate + Sedoheptulose 7-phosphate in the cytosol. Sedoheptulose-bisphosphatase (EC 3.1.3.37), no gene assigned.
- D-Glucose 6-phosphate ⇌ Beta D glucose 6 phosphate in the cytosol. Glucose 6 phosphate isomerase (EC 5.3.1.9), encoded by WP_044012005.1.
- Alpha-D-Ribose 5-phosphate ⇌ D-Ribulose 5-phosphate in the cytosol. Ribose-5-phosphate isomerase (EC 5.3.1.6), encoded by WP_043872650.1 or WP_043872861.1.
- D-Ribulose 5-phosphate ⇌ D-Xylulose 5-phosphate in the cytosol. Ribulose 5-phosphate 3-epimerase (EC 5.1.3.1), encoded by WP_044011969.1.

Genes: WP_044011788.1, WP_044012005.1, WP_043873458.1, WP_081935178.1, WP_044011969.1, WP_043872650.1, WP_043872861.1, WP_043874105.1, WP_043872897.1, WP_043872804.1, WP_052403088.1